Dimethylallyl diphosphate biosynthesis in Hansenula ciferrii

Class: Isoprenoid biosynthesis. Proteins placed by automatic annotation (unreviewed entries).

Sub-pathway: dimethylallyl diphosphate from isopentenyl diphosphate
Step 1 of 1: isopentenyl-diphosphate Delta-isomerase (EC 5.3.3.2). Genes: BN7_664 (K0KFY4)
  isopentenyl diphosphate = dimethylallyl diphosphate [RHEA:23284]
